Transport, extracellular in Microvirga lotononidis WSM3557
Subsystem of EMBL GEMs Microvirga lotononidis WSM3557, a genome-scale metabolic model of Microvirga lotononidis WSM3557. It holds 27 reactions and 14 genes.
The model file names no subsystems; reactions are grouped by the subsystem or pathway that their identifiers have in BiGG, VMH, KEGG or MetaCyc, so a group may be only a fragment of its pathway.

reaction | equation | compartment | EC | gene rule | PMID
ACALDt: Acetaldehyde reversible transport | Acetaldehyde [extracellular space] <=> Acetaldehyde [cytosol] | several | - | none (spontaneous) | -
ACMANApts: N-acetyl-D-mannosamine transport via PTS | Phosphoenolpyruvate [cytosol] + N-Acetyl-D-mannosamine [extracellular space] => N-Acetyl-D-mannosamine 6-phosphate [cytosol] + Pyruvate [cytosol] | several | - | - | -
AKGt2r: 2 oxoglutarate reversible transport via symport | 2-Oxoglutarate [extracellular space] + H+ [extracellular space] <=> 2-Oxoglutarate [cytosol] + H+ [cytosol] | several | - | WP_009764279.1 | -
ASPt2_2: Aspartate transport via proton symport (2 H) | L-Aspartate [extracellular space] + 2 H+ [extracellular space] => L-Aspartate [cytosol] + 2 H+ [cytosol] | several | - | WP_009489150.1 | -
CO2t: CO2 transporter via diffusion | CO2 [extracellular space] <=> CO2 [cytosol] | several | - | none (spontaneous) | -
D_LACt2: D lactate transport via proton symport | H+ [extracellular space] + D-Lactate [extracellular space] <=> H+ [cytosol] + D-Lactate [cytosol] | several | - | WP_040638657.1 | -
ETHAt: Ethanolamine transport via diffusion  extracellular | Ethanolamine [extracellular space] <=> Ethanolamine [cytosol] | several | - | - | -
FUMt2_2: Fumarate transport via proton symport (2 H) | Fumarate [extracellular space] + 2 H+ [extracellular space] => Fumarate [cytosol] + 2 H+ [cytosol] | several | - | WP_009489150.1 | -
GLYALDt: Glyceraldehyde facilitated diffusion | D-Glyceraldehyde [extracellular space] <=> D-Glyceraldehyde [cytosol] | several | - | WP_009490294.1 | -
GLYCLTt2r: Glycolate transport via proton symport, reversible | Glycolate [extracellular space] + H+ [extracellular space] <=> Glycolate [cytosol] + H+ [cytosol] | several | - | WP_040638657.1 | -
GLYCt: Glycerol transport via channel | Glycerol [cytosol] <=> Glycerol [extracellular space] | several | - | WP_009490294.1 | -
H2Ot: H2O transport via diffusion | H2O [extracellular space] <=> H2O [cytosol] | several | - | WP_009492352.1 (can also be spontaneous) | -
H2St | Hydrogen sulfide [extracellular space] <=> Hydrogen sulfide [cytosol] | several | - | none (spontaneous) | -
Kt2r: Potassium reversible transport  via proton symport | H+ [extracellular space] + Potassium [extracellular space] => H+ [cytosol] + Potassium [cytosol] | several | - | WP_009763823.1 | -
L_LACt2r: L lactate reversible transport via proton symport | H+ [extracellular space] + L-Lactate [extracellular space] <=> H+ [cytosol] + L-Lactate [cytosol] | several | - | WP_040638657.1 | -
MALt2_2: Malate transport via proton symport (2 H) | 2 H+ [extracellular space] + L-Malate [extracellular space] => 2 H+ [cytosol] + L-Malate [cytosol] | several | - | WP_009489150.1 | -
MELIBt2: Melibiose transport in via symport | H+ [extracellular space] + Melibiose [extracellular space] => H+ [cytosol] + Melibiose [cytosol] | several | - | - | -
NAt3_1: Sodium proton antiporter  HNA is 11 | Sodium [cytosol] + H+ [extracellular space] => H+ [cytosol] + Sodium [extracellular space] | several | - | WP_009489698.1 or WP_009492424.1 or WP_009492426.1 or WP_009492428.1 or WP_009492430.1 or WP_009492434.1 | -
NH4t: Ammonia reversible transport | Ammonium [extracellular space] <=> Ammonium [cytosol] | several | - | none (spontaneous) | -
O2t: O2 transport  diffusion | O2 [extracellular space] <=> O2 [cytosol] | several | - | none (spontaneous) | -
PNTOt4: Pantothenate sodium symporter | Sodium [extracellular space] + (R)-Pantothenate [extracellular space] <=> Sodium [cytosol] + (R)-Pantothenate [cytosol] | several | - | - | -
PROt2r: L proline reversible transport via proton symport | H+ [extracellular space] + L-Proline [extracellular space] <=> H+ [cytosol] + L-Proline [cytosol] | several | - | WP_009764279.1 | -
SO4t4_2: SO4t4 2 | 2 Sodium [extracellular space] + Sulfate [extracellular space] => 2 Sodium [cytosol] + Sulfate [cytosol] | several | - | WP_009763112.1 | -
SPMDt3: Spermidine transport out via proton antiport | Spermidine [cytosol] + H+ [extracellular space] => H+ [cytosol] + Spermidine [extracellular space] | several | - | - | -
SUCCt2_2: Succinate transport via proton symport (2 H) | 2 H+ [extracellular space] + Succinate [extracellular space] => 2 H+ [cytosol] + Succinate [cytosol] | several | - | WP_009489150.1 | -
SUCCt2r: Succinate transport via proton symport | H+ [extracellular space] + Succinate [extracellular space] <=> H+ [cytosol] + Succinate [cytosol] | several | - | WP_009491184.1 | -
UREAt: Urea transport via facilitate diffusion | Urea [extracellular space] <=> Urea [cytosol] | several | - | WP_009490294.1 | -

Genes: WP_009764279.1, WP_009489150.1, WP_040638657.1, WP_009490294.1, WP_009492352.1, WP_009763823.1, WP_009489698.1, WP_009492424.1, WP_009492426.1, WP_009492428.1, WP_009492430.1, WP_009492434.1, WP_009763112.1, WP_009491184.1